Organism: Methylovorus glucosotrophus SIP3-4, genome GCF_000023745.1 (Betaproteobacteria); 12 of 12 orthologous groups of one pathway present.

- ModA, ABC-type molybdate transport system, periplasmic component (COG0725): MSIP34_RS11705 (WP_015830867.1, 251 aa)
- ModB, ABC-type molybdate transport system, permease component (COG4149): MSIP34_RS11700 (WP_015830866.1, 237 aa)
- ModC, ABC-type molybdate transport system, ATPase component (COG4148): MSIP34_RS11695 (WP_015830865.1, 360 aa)
- MoaA, GTP 3',8-cyclase MoaA (COG2896; EC 4.1.99.22): MSIP34_RS11720 (WP_015830869.1, 336 aa)
  GTP + AH2 + S-adenosyl-L-methionine = (8S)-3',8-cyclo-7,8-dihydroguanosine 5'-triphosphate + 5'-deoxyadenosine + L-methionine + A + H(+)
- MoaC, Molybdenum cofactor biosynthesis enzyme MoaC (COG0315; EC 4.6.1.17): MSIP34_RS01110 (WP_013441037.1, 161 aa)
  (8S)-3',8-cyclo-7,8-dihydroguanosine 5'-triphosphate = cyclic pyranopterin phosphate + diphosphate
- MoaE, Molybdopterin synthase catalytic subunit MoaE (COG0314; EC 2.8.1.12): MSIP34_RS08770 (WP_013442505.1, 151 aa)
  2 [molybdopterin-synthase sulfur-carrier protein]-C-terminal-Gly-aminoethanethioate + cyclic pyranopterin phosphate + H2O = molybdopterin + 2 [molybdopterin-synthase sulfur-carrier protein]-C-terminal Gly-Gly + 2 H(+)
- MoaD, Molybdopterin synthase sulfur carrier subunit MoaD (COG1977; EC 2.8.1.12): MSIP34_RS08775 (WP_015830379.1, 83 aa)
  2 [molybdopterin-synthase sulfur-carrier protein]-C-terminal-Gly-aminoethanethioate + cyclic pyranopterin phosphate + H2O = molybdopterin + 2 [molybdopterin-synthase sulfur-carrier protein]-C-terminal Gly-Gly + 2 H(+)
- MobA, Molybdopterin-guanine dinucleotide biosynthesis protein A (COG0746; EC 2.7.7.77): MSIP34_RS11725 (WP_013443056.1, 192 aa)
  Mo-molybdopterin + GTP + H(+) = Mo-molybdopterin guanine dinucleotide + diphosphate
- MobB, Molybdopterin-guanine dinucleotide biosynthesis adapter protein (COG1763): MSIP34_RS11730 (WP_013443057.1, 181 aa)
- ThiF, Molybdopterin biosynthesis adenylyltransferase (COG0476; EC 2.7.7.80): MSIP34_RS00485 (WP_015829122.1, 249 aa)
  [molybdopterin-synthase sulfur-carrier protein]-C-terminal Gly-Gly + ATP + H(+) = [molybdopterin-synthase sulfur-carrier protein]-C-terminal Gly-Gly-AMP + diphosphate
- MoeA, Molybdopterin Mo-transferase (COG0303; EC 2.10.1.1): MSIP34_RS11735 (WP_015830870.1, 426 aa)
  adenylyl-molybdopterin + molybdate = Mo-molybdopterin + AMP + H(+)
- MoaB, Molybdopterin adenylyltransferase MoaB/MogA (COG0521; EC 2.7.7.75): MSIP34_RS10980 (WP_015830751.1, 196 aa)
  molybdopterin + ATP + H(+) = adenylyl-molybdopterin + diphosphate

Pathway or system: Molybdopterin biosynthesis.
